Protein ubiquitination in Heterotrigona itama

Class: Protein modification. Proteins placed by automatic annotation (unreviewed entries).

Other members. Genes: MHI_LOCUS39192 (A0A6V7GSF1), MHI_LOCUS5280 (A0A6V7GSF8), MHI_LOCUS548 (A0A6V7GTD3), MHI_LOCUS37032 (A0A6V7GTW3), MHI_LOCUS50855 (A0A6V7GU10), MHI_LOCUS141838 (A0A6V7GWB0), MHI_LOCUS143505 (A0A6V7GWT6), MHI_LOCUS239005 (A0A6V7GXU9), MHI_LOCUS244483 (A0A6V7GY42), MHI_LOCUS240893 (A0A6V7H1F7), MHI_LOCUS351542 (A0A6V7H2J9), MHI_LOCUS364741 (A0A6V7H302), MHI_LOCUS403015 (A0A6V7H3D8), MHI_LOCUS427001 (A0A6V7H471), MHI_LOCUS374659 (A0A6V7H6Q8), MHI_LOCUS689848 (A0A6V7HAC1), MHI_LOCUS706723 (A0A6V7HAW7), MHI_LOCUS721093 (A0A6V7HB02), MHI_LOCUS784799 (A0A6V7HDI0), MHI_LOCUS693280 (A0A6V7HEC9), MHI_LOCUS762318 (A0A6V7HEV2), MHI_LOCUS847613 (A0A6V7HFL3), MHI_LOCUS762297 (A0A6V7HGL2), MHI_LOCUS823799 (A0A6V7HH25), MHI_LOCUS937576 (A0A6V7HIW9), MHI_LOCUS939762 (A0A6V7HJ86), MHI_LOCUS893684 (A0A6V7HK03), MHI_LOCUS988852 (A0A6V7HKM1), MHI_LOCUS998577 (A0A6V7HL21)
